Pathway: ATP-dependent chromatin remodeling - Ahaetulla prasina (Asian vine snake)
KEGG pathway apri03082
Organism: Ahaetulla prasina (Asian vine snake) (Eukaryotes > Animals > Reptiles > Squamata)
The steps and any description are KEGG's general ones. This genome's genes are matched to them by orthology.
Class: Genetic Information Processing > Chromosome

[Genes]
* POLE3 (131185946): DNA polymerase epsilon subunit 3 [K02326; EC 2.7.7.7]
* RUVBL1 (131191583): ruvB-like 1 [K04499; EC 5.6.2.4]
* UCHL5 (131195833): ubiquitin carboxyl-terminal hydrolase isozyme L5 isoform X1 [K05610; EC 3.4.19.12]
* ACTB (131185411): actin, cytoplasmic 1 [K05692]
* ACTG1 (131189833): actin, cytoplasmic 2 [K05692]
* ACTRT3 (131201107): actin-related protein T3 isoform X1 [K05692]
* HDAC2 (131193474): histone deacetylase 2 isoform X1 [K06067; EC 3.5.1.98]
* HDAC1 (131204289): histone deacetylase 1 [K06067; EC 3.5.1.98]
* TRRAP (131185038): transformation/transcription domain-associated protein [K08874]
* YY1 (131187913): transcriptional repressor protein YY1 isoform X1 [K09201]
* RBBP4 (131204667): histone-binding protein RBBP4 isoform X1 [K10752]
* 131190165: core histone macro-H2A.1 isoform X1 [K11251]
* 131191216: histone H2A-like [K11251]
* 131192226: histone H2A type 2-B-like [K11251]
* 131192377: histone H2A type 2-C [K11251]
* 131192378: histone H2A type 2-C-like [K11251]
* 131192420: histone H2A type 2-C-like [K11251]
* 131197244: histone H2A type 2-C-like [K11251]
* 131197245: histone H2A type 2-C-like [K11251]
* 131198566: histone H2A type 2-C-like isoform X1 [K11251]
* 131198786: histone H2A-IV-like [K11251]
* 131199528: histone H2A, sperm-like isoform X1 [K11251]
* 131200630: core histone macro-H2A.2 isoform X1 [K11251]
* 131201626: histone H2A-beta, sperm-like [K11251]
* 131202987: histone H2A.Z isoform X1 [K11251]
* 131203851: histone H2A.V [K11251]
* 131204087: histone H2A-beta, sperm-like [K11251]
* 131204088: histone H2A-beta, sperm-like [K11251]
* KAT5 (131186697): histone acetyltransferase KAT5 isoform X1 [K11304; EC 2.3.1.48]
* ING3 (131202246): inhibitor of growth protein 3 isoform X1 [K11319]
* EP400 (131185908): E1A-binding protein p400 isoform X1 [K11320; EC 5.6.2.-]
* BRD8 (131191028): bromodomain-containing protein 8 isoform X1 [K11321]
* 131191029: bromodomain-containing protein 8-like [K11321]
* EPC1 (131196583): enhancer of polycomb homolog 1 isoform X1 [K11322]
* EPC2 (131203185): enhancer of polycomb homolog 2 [K11322]
* DMAP1 (131195261): DNA methyltransferase 1-associated protein 1 [K11324]
* RUVBL2 (131198421): ruvB-like 2 [K11338; EC 5.6.2.3]
* MORF4L1 (131184608): mortality factor 4-like protein 1 isoform X1 [K11339]
* ACTL6A (131201273): actin-like protein 6A [K11340]
* YEATS4 (131202283): YEATS domain-containing protein 4 [K11341]
* MRGBP (131195794): MRG\/MORF4L-binding protein [K11343]
* MEAF6 (131204237): chromatin modification-related protein MEAF6 [K11344]
* MBD2 (131192006): methyl-CpG-binding domain protein 2 [K11590]
* MBD3 (131188252): methyl-CpG-binding domain protein 3 isoform X1 [K11591]
* CHD3 (131198927): chromodomain-helicase-DNA-binding protein 3 [K11642; EC 5.6.2.-]
* CHD4 (131191320): chromodomain-helicase-DNA-binding protein 4 [K11643; EC 5.6.2.-]
* SMARCA2 (131189869): probable global transcription activator SNF2L2 [K11647; EC 5.6.2.-]
* SMARCA4 (131190044): transcription activator BRG1 isoform X1 [K11647; EC 5.6.2.-]
* SMARCB1 (131185634): SWI/SNF-related matrix-associated actin-dependent regulator of chromatin subfamily B member 1 isoform X1 [K11648]
* SMARCC2 (131191979): SWI\/SNF complex subunit SMARCC2 isoform X1 [K11649]
* SMARCC1 (131197481): SWI\/SNF complex subunit SMARCC1 [K11649]
* SMARCD1 (131190233): SWI\/SNF-related matrix-associated actin-dependent regulator of chromatin subfamily D member 1 isoform X1 [K11650]
* SMARCD3 (131196519): SWI\/SNF-related matrix-associated actin-dependent regulator of chromatin subfamily D member 3 isoform X1 [K11650]
* SMARCD2 (131198560): SWI\/SNF-related matrix-associated actin-dependent regulator of chromatin subfamily D member 2 [K11650]
* SMARCE1 (131198872): SWI\/SNF-related matrix-associated actin-dependent regulator of chromatin subfamily E member 1 isoform X1 [K11651]
* ACTL6B (131197692): LOW QUALITY PROTEIN: actin-like protein 6B [K11652]
* ARID1B (131191084): AT-rich interactive domain-containing protein 1B isoform X1 [K11653]
* ARID1A (131204244): AT-rich interactive domain-containing protein 1A isoform X1 [K11653]
* SMARCA5 (131202908): SWI\/SNF-related matrix-associated actin-dependent regulator of chromatin subfamily A member 5 [K11654; EC 5.6.2.-]
* BAZ1A (131187720): bromodomain adjacent to zinc finger domain protein 1A isoform X1 [K11655]
* CHRAC1 (131195475): chromatin accessibility complex protein 1 [K11656]
* RSF1 (131200132): remodeling and spacing factor 1 [K11657]
* BAZ1B (131188913): tyrosine-protein kinase BAZ1B [K11658]
* MTA2 (131186407): metastasis-associated protein MTA2 isoform X1 [K11660]
* MTA3 (131189235): metastasis-associated protein MTA3 [K11660]
* SRCAP (131196556): helicase SRCAP isoform X1 [K11661; EC 5.6.2.-]
* ACTR6 (131201727): actin-related protein 6 isoform X1 [K11662]
* ZNHIT1 (131198497): zinc finger HIT domain-containing protein 1 isoform X1 [K11663]
* VPS72 (131186423): vacuolar protein sorting-associated protein 72 homolog [K11664]
* INO80 (131187621): chromatin-remodeling ATPase INO80 [K11665; EC 5.6.2.-]
* INO80B (131202885): INO80 complex subunit B [K11666]
* INO80C (131198768): INO80 complex subunit C [K11667]
* INO80D (131200108): INO80 complex subunit D [K11668]
* INO80E (131197711): INO80 complex subunit E isoform X1 [K11669]
* 131197147: TCF3 fusion partner-like [K11670]
* NFRKB (131203900): nuclear factor related to kappa-B-binding protein isoform X1 [K11671]
* ACTR5 (131195852): actin-related protein 5 [K11672]
* ACTR8 (131192541): actin-related protein 8 [K11673]
* MCRS1 (131191818): microspherule protein 1 isoform X1 [K11674]
* BRD7 (131184025): bromodomain-containing protein 7 isoform X1 [K11723]
* SMARCA1 (131205165): probable global transcription activator SNF2L1 [K11727; EC 5.6.2.-]
* BPTF (131189978): nucleosome-remodeling factor subunit BPTF isoform X1 [K11728]
* PBRM1 (131192975): protein polybromo-1 isoform X1 [K11757]
* ARID2 (131202328): AT-rich interactive domain-containing protein 2 isoform X1 [K11765]
* DPF2 (131186474): zinc finger protein ubi-d4 isoform X1 [K13196]
* BAZ2A (131191947): bromodomain adjacent to zinc finger domain protein 2A [K15224]
* SS18 (131194717): protein SSXT isoform X1 [K15623]
* SS18L1 (131196261): calcium-responsive transactivator [K15623]
* BRD9 (131197126): bromodomain-containing protein 9 isoform X1 [K22184]
* PHF10 (131190205): PHD finger protein 10 isoform X1 [K22197]
* DPF3 (131187556): zinc finger protein DPF3 isoform X1 [K22198]
* DPF1 (131204397): zinc finger protein neuro-d4 isoform X1 [K22198]
* GATAD2B (131186635): transcriptional repressor p66-beta isoform X1 [K23194]
* GATAD2A (131187830): transcriptional repressor p66-alpha isoform X1 [K23194]
* PHF6 (131205046): PHD finger protein 6 isoform X1 [K23310]
* BACC1 (131197384): chromatin complexes subunit BAP18 isoform X1 [K23406]
* BCL7A (131185777): B-cell CLL\/lymphoma 7 protein family member A [K25605]
* BCL7B (131188911): B-cell CLL\/lymphoma 7 protein family member B isoform X1 [K25605]
* BCL7C (131198446): B-cell CLL\/lymphoma 7 protein family member C [K25605]
* BICRA (131204168): BRD4-interacting chromatin-remodeling complex-associated protein isoform X1 [K25612]
* BICRAL (131189242): BRD4-interacting chromatin-remodeling complex-associated protein-like [K25613]
* 131202522: chromatin remodeling regulator CECR2 [K25830]
* BAZ2B (131202749): bromodomain adjacent to zinc finger domain protein 2B [K26167]
* CDK2AP1 (131185637): cyclin-dependent kinase 2-associated protein 1 isoform X1 [K26454]
* CDK2AP2 (131183917): cyclin-dependent kinase 2-associated protein 2 isoform X1 [K26455]
